Organism: Notothenia coriiceps. Proteins placed by automatic annotation (unreviewed entries).

Sub-pathway: L-homocysteine from S-adenosyl-L-homocysteine
Step 1 of 1: adenosylhomocysteinase (EC 3.13.2.1). Genes: LOC104941983 (A0A6I9MG55), ahcyl1 (A0A6I9MH04), LOC104948722 (A0A6I9NFJ3)
  S-adenosyl-L-homocysteine + H2O = L-homocysteine + adenosine [RHEA:21708]

Pathway: L-homocysteine biosynthesis (amino-acid biosynthesis) in Notothenia coriiceps.
